Tyrosine metabolism in uncultured Gardnerella sp.
Subsystem of 293424.6 (emmamglass/bacterialvaginosis_interactions), a genome-scale metabolic model of uncultured Gardnerella sp.. It holds 5 reactions and 5 genes.
The model file names no subsystems; reactions are grouped by the subsystem or pathway that their identifiers have in BiGG, VMH, KEGG or MetaCyc, so a group may be only a fragment of its pathway.
Identifiers like gvg:HMPREF0421_20841 are KEGG genes, often of other species, which seem to stand in for this genome's matching genes.

- 3,4-Dihydroxymandelaldehyde + NADH + H+ ⇌ 3,4-Dihydroxyphenylethyleneglycol + NAD in the cytosol. 3,4-Dihydroxyphenylglycolaldehyde Reductase (EC 1.1.1.1), encoded by gvg:HMPREF0421_20841 or gvh:HMPREF9231_0240.
- O2 + L-Dopa → 4-(L-Alanin-3-yl)-2-hydroxy-cis,cis-muconate 6-semialdehyde + H+ in the cytosol. 3,4-Dihydroxy-L-Phenylalanine:Oxygen 4,5-Oxidoreductase (Recyclizing) (EC 1.13.11.-, 1.13.11.29), encoded by mtv:RVBD_0781.
- 5-Carboxy-2-oxohept-3-enedioate + H+ → 2-Hydroxyhepta-2,4-dienedioate + CO2 in the cytosol. 5-Oxopent-3-ene-1,2,5-tricarboxylate carboxy-lyase (EC 4.1.1.68), encoded by aad:TC41_0457.
- 2-Oxohept-3-enedioate ⇌ 2-Hydroxyhepta-2,4-dienedioate in the cytosol. rxn02885 (EC 5.3.2.M1, 5.3.3.-), encoded by aad:TC41_0457.
- p-hydroxyphenylpyruvate → 4-Hydroxy-enol-phenylpyruvate in the cytosol. 3-(4-Hydroxyphenyl)pyruvate keto-enol-isomerase (EC 5.3.2.1), encoded by sye:Syncc9902_1470.

Genes: gvg:HMPREF0421_20841, gvh:HMPREF9231_0240, mtv:RVBD_0781, aad:TC41_0457, sye:Syncc9902_1470